Cysteine and methionine metabolism - Aliinostoc sp. HNIBRCY26
KEGG pathway alih00270
Organism: Aliinostoc sp. HNIBRCY26 (Prokaryotes > Bacteria > Cyanobacteriota > Aliinostoc)
Genes are placed on KEGG's reference pathway by orthology. The organism may not use every step.
Only part of this genome's gene assignments is listed here.
Class: Metabolism > Amino acid metabolism

[Methionine degradation (module M00035, partly present)]
Step 1: L-Methionine => S-Adenosyl-L-methionine. Orthophosphate + Diphosphate + S-Adenosyl-L-methionine <=> ATP + L-Methionine + H2O (R00177, EC 2.5.1.6). Catalysed by S-adenosylmethionine synthetase: metK (ACQFX9_20740), metK (ACQFX9_29290).
Step 2: S-Adenosyl-L-methionine => S-Adenosyl-L-homocysteine. Reaction R04858.
Step 3: S-Adenosyl-L-homocysteine => L-Homocysteine. S-Adenosyl-L-homocysteine + H2O <=> Adenosine + L-Homocysteine (R00192, EC 3.13.2.1). Catalysed by adenosylhomocysteinase: ahcY (ACQFX9_28205).
Step 4: L-Serine + L-Homocysteine => L-Cystathionine. Reaction R01290.

[Further reactions]
- S-Methyl-5-thio-D-ribose 1-phosphate <=> S-Methyl-5-thio-D-ribulose 1-phosphate (R04420, EC 5.3.1.23). Catalysed by methylthioribose-1-phosphate isomerase: mtnA (ACQFX9_10365).
- L-Homoserine <=> O-Succinyl-L-homoserine. Succinyl-CoA + L-Homoserine <=> CoA + O-Succinyl-L-homoserine (R01777, EC 2.3.1.46). Catalysed by homoserine O-acetyltransferase/O-succinyltransferase: metX (ACQFX9_11305).
- L-Homoserine => O-Phospho-L-homoserine. ATP + L-Homoserine <=> ADP + O-Phospho-L-homoserine (R01771, EC 2.7.1.39). Catalysed by homoserine kinase: thrB (ACQFX9_14085).
- L-Aspartate 4-semialdehyde => L-Homocysteine. Hydrogen sulfide + L-Aspartate 4-semialdehyde + 2 Reduced ferredoxin + 2 H+ <=> L-Homocysteine + H2O + 2 Oxidized ferredoxin (R12505, EC 2.8.1.16). Catalysed by L-aspartate semialdehyde sulfurtransferase: ACQFX9_17175.
- L-Homoserine => O-Acetyl-L-homoserine. Acetyl-CoA + L-Homoserine <=> CoA + O-Acetyl-L-homoserine (R01776, EC 2.3.1.31). Catalysed by homoserine O-acetyltransferase/O-succinyltransferase: metX.
